RNA biosynthesis > RNA polymerase II-dependent transcription > transcription co-activation > SAGA complex > component CHR5
Panicum hallii, MapMan bin assignment (PLAZA 5.0)

Identifier: 15.3.4.3.4
Parent bin: RNA biosynthesis > RNA polymerase II-dependent transcription > transcription co-activation > SAGA complex

Genes assigned to this bin (1):
- Pahal.2G476900
